Pathway: Naphthalene degradation - Corynebacterium gottingense
KEGG pathway cgoi00626
Organism: Corynebacterium gottingense (Prokaryotes > Bacteria > Actinomycetota > Corynebacterium)
Derived from the reference map by orthology, which does not show that the pathway is active here.
Only part of this genome's gene assignments is listed here.
Class: Metabolism > Xenobiotics biodegradation and metabolism

## Reactions
- 1-Hydroxymethylnaphthalene => 1-Naphthaldehyde. 1-Hydroxymethylnaphthalene + NAD+ <=> 1-Naphthaldehyde + NADH + H+ (R06917, EC 1.1.1.1). Catalysed by alcohol dehydrogenase, propanol-preferring: adh (CGOTT_10410).
- (2-Naphthyl)methanol => 2-Naphthaldehyde. (2-Naphthyl)methanol + NAD+ <=> 2-Naphthaldehyde + NADH + H+ (R06927, EC 1.1.1.1). Catalysed by alcohol dehydrogenase, propanol-preferring: adh.
